A KEGG organism pathway
Organism: Bradyrhizobium guangdongense (Prokaryotes > Bacteria > Alphaproteobacteria > Bradyrhizobium)
Derived from the reference map by orthology, which does not show that the pathway is active here.

Genes:
X265_02085: RNA pyrophosphohydrolase [K08311; EC 3.6.1.-]
X265_02090: RNA pyrophosphohydrolase [K08311; EC 3.6.1.-]
X265_18050: ribonuclease E/G [K08300; EC 3.1.26.12]
X265_20550: phosphopyruvate hydratase [K01689; EC 4.2.1.11]
pnp (X265_00250): polyribonucleotide nucleotidyltransferase [K00962; EC 2.7.7.8]
X265_06660: RNA helicase [K11927; EC 5.6.2.7]
rnr (X265_21875): ribonuclease R [K12573; EC 3.1.13.1]
X265_15865: DEAD/DEAH box helicase [K05592; EC 5.6.2.7]
recQ (X265_02780): DNA helicase RecQ [K03654; EC 5.6.2.4]
rho (X265_01070): transcription termination factor Rho [K03628]
X265_21040: MBL fold metallo-hydrolase [K12574; EC 3.1.-.-]
X265_00820: molecular chaperone DnaK [K04043]
groL (X265_31955): chaperonin GroEL [K04077; EC 5.6.1.7]
groL (X265_15525): chaperonin GroEL [K04077; EC 5.6.1.7]
groL (X265_03705): chaperonin GroEL [K04077; EC 5.6.1.7]
groL (X265_36120): chaperonin GroEL [K04077; EC 5.6.1.7]
X265_19160: RNA-binding protein Hfq [K03666]
ppk2 (X265_08305): polyphosphate kinase 2 [K22468; EC 2.7.4.34]
X265_28755: CCA tRNA nucleotidyltransferase [K00970; EC 2.7.7.19]

The pathway described above: RNA degradation - Bradyrhizobium guangdongense
KEGG pathway bgq03018
Class: Genetic Information Processing > Folding, sorting and degradation
